A KEGG organism pathway
Organism: Ferroplasma acidarmanus (Prokaryotes > Archaea > Thermoplasmatota > Ferroplasma)
The steps and any description are KEGG's general ones. This genome's genes are matched to them by orthology.

[Genes]
* FACI_IFERC01G1157: hypothetical protein [K03076]
* FACI_IFERC01G0168: hypothetical protein [K03106; EC 3.6.5.4]
* FACI_IFERC01G1385: hypothetical protein [K03110]
* FACI_IFERC01G0714: protein translocase subunit Sss1 [K07342]
* FACI_IFERC01G0624: hypothetical protein [K01551; EC 7.3.2.7, 7.3.-.-]
* FACI_IFERC01G1375: Sec-independent protein translocase protein TatA [K03116]
* FACI_IFERC01G1376: hypothetical protein [K03118]
* FACI_IFERC01G1816: signal sequence processing protein Sec11 precursor [K13280; EC 3.4.21.89]

This pathway is Protein export - Ferroplasma acidarmanus.
KEGG pathway fac03060
Class: Genetic Information Processing > Folding, sorting and degradation
